Organism: Rickettsia philipii str. 364D. Proteins placed by automatic annotation (unreviewed entries).

Member: UDP-3-O-(3-hydroxymyristoyl)glucosamine N-acyltransferase (EC 2.3.1.191). Genes: lpxD (RSA_00045, H6PVG3)
  a UDP-3-O-[(3R)-3-hydroxyacyl]-alpha-D-glucosamine + a (3R)-hydroxyacyl-[ACP] = a UDP-2-N,3-O-bis[(3R)-3-hydroxyacyl]-alpha-D-glucosamine + holo-[ACP] + H(+) [RHEA:53836]
Member: lipid-A-disaccharide synthase (EC 2.4.1.182). Genes: lpxB (RSA_02425, H6PT73)
  a lipid X + a UDP-2-N,3-O-bis[(3R)-3-hydroxyacyl]-alpha-D-glucosamine = a lipid A disaccharide + UDP + H(+) [RHEA:67828]

Pathway: LPS lipid A biosynthesis (bacterial outer membrane biogenesis) in Rickettsia philipii str. 364D.
